Organism: Zea mays
Source: MapMan bin assignment (MapMan store resource 537)

Deadenylase component (3):
LOC100279626, LOC100279717, LOC100280629

Scaffold component NOT1 (5):
- LOC100383837 (uncharacterized LOC100383837)
- LOC100502409 (uncharacterized LOC100502409)
- LOC103653357 (CCR4-NOT transcription complex subunit 1)
- LOC109942377 (CCR4-NOT transcription complex subunit 1)
- Zm00001d041265

Component NOT2 (2):
LOC100281429, LOC100381661

Component NOT3/5 (2):
LOC100193927 LOC103643788

E3 ubiquitin ligase component NOT4 (6):
- LOC100381591 (uncharacterized LOC100381591)
- LOC100501174 (RNA binding (RRM/RBD/RNP motifs) family protein)
- LOC100384257 (RNA binding (RRM/RBD/RNP motifs) family protein)
- LOC103649602 (RNA binding (RRM/RBD/RNP motifs) family protein)
- Zm00001d028141
- LOC103647171 (uncharacterized LOC103647171)

MapMan bin: RNA processing > RNA homeostasis > mRNA deadenylation-dependent decay > mRNA deadenylation > CCR4-NOT complex
Identifier: 16.4.3.1.2
Parent bin: RNA processing > RNA homeostasis > mRNA deadenylation-dependent decay > mRNA deadenylation
Child terms with annotated genes: RNA processing > RNA homeostasis > mRNA deadenylation-dependent decay > mRNA deadenylation > CCR4-NOT complex > deadenylase component CCR4 (3); RNA processing > RNA homeostasis > mRNA deadenylation-dependent decay > mRNA deadenylation > CCR4-NOT complex > scaffold component NOT1 (5); RNA processing > RNA homeostasis > mRNA deadenylation-dependent decay > mRNA deadenylation > CCR4-NOT complex > component NOT2 (2); RNA processing > RNA homeostasis > mRNA deadenylation-dependent decay > mRNA deadenylation > CCR4-NOT complex > component NOT3/5 (2); RNA processing > RNA homeostasis > mRNA deadenylation-dependent decay > mRNA deadenylation > CCR4-NOT complex > E3 ubiquitin ligase component NOT4 (6)
